A KEGG organism pathway
Organism: Nyctereutes procyonoides (raccoon dog) (Eukaryotes > Animals > Mammals > Carnivora)
The steps and any description are KEGG's general ones. This genome's genes are matched to them by orthology.

Interactions and regulation (reference wiring, genes placed by orthology)
* IL1B activates IL1R1/IL1RAP.
* IL1R1/IL1RAP indirectly activates MAPK11 group (MAPK11, MAPK12, MAPK13, MAPK14) and MTOR.
* MTOR indirectly induces expression of IRF4, RORC and RORA.
* MAPK11 group indirectly induces expression of IRF4, RORC and RORA.
* TGFB1 activates TGFBR1/TGFBR2.
* TGFBR1/TGFBR2 activates SMAD2 group (SMAD2, SMAD3, 129495555 [SMAD4], 129514601 [SMAD4]).
* SMAD2 group induces expression of RORC, RORA and IL23R/IL12RB1.
* IL21 activates the complex of JAK1/JAK3 + IL21R/IL2RG.
* IL6 activates the complex of JAK1/JAK2 + IL6R/IL6ST.
* IL23A activates the complex of JAK2 + TYK2 + IL23R/IL12RB1.
* IL21R/IL2RG activates STAT3.
* STAT3 induces expression of RORC, RORA, HIF1A, IL23R/IL12RB1, IL17A, IL17F, IL21 and IL22.
* IL6R/IL6ST activates STAT3.
* IL23R/IL12RB1 activates STAT3.
* CD4 binds LCK.
* LCK activates 129511715 [ZAP70].
* 129511715 [ZAP70] activates LAT.
* LAT activates PLCG1.
* LAT indirectly activates MAPK1/MAPK3/129502349 [ERK], MAPK11 group and MAPK9/MAPK10/MAPK8.
* PLCG1 activates D-myo-Inositol 1,4,5-trisphosphate and Diacylglycerol.
* Diacylglycerol activates PRKCQ.
* MAPK11 group activates JUN by phosphorylation.
* MAPK1/MAPK3/129502349 [ERK] activates FOS by phosphorylation.
* MAPK9/MAPK10/MAPK8 activates JUN by phosphorylation.
* Calcium cation activates PPP3CB group (PPP3CB, PPP3CA, PPP3CC, PPP3R2, PPP3R1).
* PPP3CB group activates NFATC2 group (NFATC2, NFATC1, NFATC3, 129514485 [NFATC1]) by dephosphorylation.
* NFATC2 group induces expression of IL17A, IL17F, IL21 and IL22.
* The complex of HSP90AA1/HSP90AB1/129494639 [HSP90A] + AHR indirectly activates IL17A, IL17F, IL21 and IL22.
* The complex of RORC + RORA induces expression of IL17A, IL17F, IL21 and IL22.
* The complex of 129514977 [TRAV] + 129497000 [CD3E] + 129497001 [CD3G] + 129497002 [CD3D] + CD247 binds 129511715 [ZAP70].
* CHUK/IKBKB/IKBKG phosphorylates NFKBIB/NFKBIA/NFKBIE.
* IL4 activates the complex of JAK1/JAK3 + IL4R/IL2RG.
* IL4R/IL2RG activates STAT6.
* STAT6 induces expression of GATA3.
* GATA3 represses expression of RORC.
* IL27/EBI3 activates the complex of IL27RA + JAK1/JAK2 + TYK2.
* IFNG activates the complex of JAK1/JAK2 + IFNGR1/IFNGR2.
* IL27RA activates STAT1.
* STAT1 induces expression of TBX21.
* IFNGR1/IFNGR2 activates STAT1.
* TBX21 inhibits RUNX1.
* RUNX1 induces expression of RORC.
* SMAD2 group induces expression of FOXP3.
* IL2 activates the complex of JAK1/JAK3 + IL2RA/IL2RB/IL2RG.
* Retinoate indirectly activates the complex of RARA + RXRA/RXRB/RXRG.
* The complex of RARA + RXRA/RXRB/RXRG induces expression of FOXP3.
* IL2RA/IL2RB/IL2RG activates STAT5A/129508314 [STAT5B].
* STAT5A/129508314 [STAT5B] induces expression of FOXP3.
* FOXP3 binds RUNX1.
* FOXP3 inhibits RORC.
* RORC induces expression of IL17A, IL17F, IL21 and IL22.

Genes
* PLCG1 (129493567): 1-phosphatidylinositol 4,5-bisphosphate phosphodiesterase gamma-1 isoform X1 [K01116; EC 3.1.4.11]
* NFKB1 (129521190): nuclear factor NF-kappa-B p105 subunit isoform X1 [K02580]
* NFKBIB (129499646): NF-kappa-B inhibitor beta [K02581]
* 129494639: LOW QUALITY PROTEIN: heat shock protein HSP 90-beta-like [K04079]
* HSP90AA1 (129496348): heat shock protein HSP 90-alpha [K04079]
* HSP90AB1 (129513069): heat shock protein HSP 90-beta [K04079]
* PPP3CB (129509604): serine/threonine-protein phosphatase 2B catalytic subunit beta isoform isoform X1 [K04348; EC 3.1.3.16]
* PPP3CA (129521210): protein phosphatase 3 catalytic subunit alpha isoform X1 [K04348; EC 3.1.3.16]
* PPP3CC (129523448): serine/threonine-protein phosphatase 2B catalytic subunit gamma isoform isoform X1 [K04348; EC 3.1.3.16]
* 129502349: mitogen-activated protein kinase 1/3 [K04371; EC 2.7.11.24]
* MAPK1 (129507918): mitogen-activated protein kinase 1 [K04371; EC 2.7.11.24]
* MAPK3 (129519082): mitogen-activated protein kinase 3 [K04371; EC 2.7.11.24]
* FOS (129496401): protein c-Fos [K04379]
* IL1R1 (129511738): interleukin-1 receptor type 1 isoform X1 [K04386]
* TGFBR2 (129507207): TGF-beta receptor type-2 [K04388; EC 2.7.11.30]
* MAPK9 (129494670): mitogen-activated protein kinase 9 isoform X1 [K04440; EC 2.7.11.24]
* MAPK10 (129501796): mitogen-activated protein kinase 10 isoform X1 [K04440; EC 2.7.11.24]
* MAPK8 (129522825): mitogen-activated protein kinase 8 isoform X1 [K04440; EC 2.7.11.24]
* MAPK11 (129511619): mitogen-activated protein kinase 11 isoform X1 [K04441; EC 2.7.11.24]
* MAPK12 (129511620): mitogen-activated protein kinase 12 isoform X1 [K04441; EC 2.7.11.24]
* MAPK13 (129512956): mitogen-activated protein kinase 13 isoform X1 [K04441; EC 2.7.11.24]
* MAPK14 (129512957): mitogen-activated protein kinase 14 isoform X1 [K04441; EC 2.7.11.24]
* NFATC1 (129495445): nuclear factor of activated T-cells, cytoplasmic 1 isoform X1 [K04446]
* 129514485: nuclear factor of activated T-cells, cytoplasmic 1 [K04446]
* JAK2 (129499911): tyrosine-protein kinase JAK2 [K04447; EC 2.7.10.2]
* JUN (129497811): transcription factor Jun [K04448]
* CHUK (129493669): inhibitor of nuclear factor kappa-B kinase subunit alpha isoform X1 [K04467; EC 2.7.11.10]
* SMAD2 (129508622): mothers against decapentaplegic homolog 2 isoform X1 [K04500]
* 129495555: mothers against decapentaplegic homolog 4 [K04501]
* 129514601: mothers against decapentaplegic homolog 4 [K04501]
* IL1B (129510730): interleukin-1 beta [K04519]
* TGFBR1 (129495112): TGF-beta receptor type-1 isoform X1 [K04674; EC 2.7.11.30]
* IFNG (129512215): interferon gamma [K04687]
* STAT3 (129506479): signal transducer and activator of transcription 3 isoform X1 [K04692]
* IL1RAP (129498565): interleukin-1 receptor accessory protein [K04723]
* NFKBIA (129499457): NF-kappa-B inhibitor alpha [K04734]
* RELA (129503049): transcription factor p65 isoform X1 [K04735]
* IL6R (129508856): interleukin-6 receptor subunit alpha isoform X1 [K05055]
* IL6ST (129513576): interleukin-6 receptor subunit beta isoform X1 [K05060]
* IL12RB1 (129522001): interleukin-12 receptor subunit beta-1 [K05063]
* IL23R (129497393): interleukin-23 receptor [K05065]
* IL2RA (129514118): interleukin-2 receptor subunit alpha [K05068]
* IL2RB (129511760): interleukin-2 receptor subunit beta isoform X1 [K05069]
* IL2RG (129518467): cytokine receptor common subunit gamma isoform X1 [K05070]
* IL4R (129519937): interleukin-4 receptor subunit alpha isoform X1 [K05071]
* IL21R (129519122): interleukin-21 receptor [K05075]
* IFNGR1 (129509273): interferon gamma receptor 1 [K05132]
* IFNGR2 (129502066): interferon gamma receptor 2 isoform X1 [K05133]
* IL6 (129502880): interleukin-6 [K05405]
* IL23A (129511793): interleukin 23 subunit alpha [K05426]
* IL2 (129504325): LOW QUALITY PROTEIN: interleukin-2 [K05429]
* IL4 (129494903): interleukin 4 [K05430]
* IL21 (129504327): interleukin 21 [K05434]
* IL22 (129511257): interleukin 22 [K05445]
* IL17A (129512492): interleukin 17A [K05489]
* IL17F (129512872): interleukin 17F [K05494]
* LCK (129513760): tyrosine-protein kinase Lck [K05856; EC 2.7.10.2]
* NFKBIE (129513074): NF-kappa-B inhibitor epsilon [K05872]
* PPP3R2 (129495049): calcineurin subunit B type 2 [K06268]
* PPP3R1 (129511439): calcineurin subunit B type 1 [K06268]
* 129497002: T-cell surface glycoprotein CD3 delta chain [K06450]
* 129497000: T-cell surface glycoprotein CD3 epsilon chain isoform X1 [K06451]
* 129497001: T-cell surface glycoprotein CD3 gamma chain [K06452]
* CD247 (129508837): T-cell surface glycoprotein CD3 zeta chain isoform X1 [K06453]
* CD4 (129503501): T-cell surface glycoprotein CD4 [K06454]
* 129512314: HLA class II histocompatibility antigen, DO beta chain [K06752]
* 129512546: HLA class II histocompatibility antigen, DM alpha chain isoform X1 [K06752]
* 129512547: HLA class II histocompatibility antigen, DM beta chain [K06752]
* 129512797: HLA class II histocompatibility antigen, DO alpha chain [K06752]
* 129512799: LOW QUALITY PROTEIN: RLA class II histocompatibility antigen, DP alpha-1 chain [K06752]
* 129513026: DLA class II histocompatibility antigen, DR-1 beta chain [K06752]
* 129513027: HLA class II histocompatibility antigen, DQ beta 1 chain-like [K06752]
* 129513028: SLA class II histocompatibility antigen, DQ haplotype D alpha chain-like [K06752]
* 129513030: HLA class II histocompatibility antigen, DR alpha chain [K06752]
* MTOR (129513263): serine/threonine-protein kinase mTOR [K07203; EC 2.7.11.1]
* IKBKB (129515857): inhibitor of nuclear factor kappa-B kinase subunit beta isoform X1 [K07209; EC 2.7.11.10]
* IKBKG (129517602): NF-kappa-B essential modulator isoform X1 [K07210]
* 129511715: tyrosine-protein kinase ZAP-70 [K07360; EC 2.7.10.2]
* LAT (129519697): linker for activation of T-cells family member 1 isoform X1 [K07362]
* HIF1A (129496195): hypoxia-inducible factor 1-alpha [K08268]
* RUNX1 (129502033): runt-related transcription factor 1 isoform X1 [K08367]
* RXRA (129510105): retinoic acid receptor RXR-alpha isoform X1 [K08524]
* RXRB (129512540): retinoic acid receptor RXR-beta isoform X1 [K08525]
* RXRG (129515284): retinoic acid receptor RXR-gamma isoform X1 [K08526]
* RARA (129504221): retinoic acid receptor alpha isoform X1 [K08527]
* RORA (129506368): RAR-related orphan receptor alpha [K08532]
* RORC (129501459): RAR-related orphan receptor gamma [K08534]
* AHR (129502884): aryl hydrocarbon receptor [K09093]
* IRF4 (129507485): interferon regulatory factor 4 [K09445]
* FOXP3 (129518897): forkhead box P3 [K10163]
* TBX21 (129514571): T-box protein 21 [K10166]
* 129514977: T cell receptor alpha chain V region [K10784]
* JAK1 (129497055): tyrosine-protein kinase JAK1 [K11217; EC 2.7.10.2]
* JAK3 (129521365): tyrosine-protein kinase JAK3 isoform X1 [K11218; EC 2.7.10.2]
* TYK2 (129521932): non-receptor tyrosine-protein kinase TYK2 [K11219; EC 2.7.10.2]
* STAT1 (129522804): signal transducer and activator of transcription 1-alpha/beta [K11220]
* STAT5A (129513286): signal transducer and activator of transcription 5A [K11223]
* 129508314: signal transducer and activator of transcription 5B isoform X1 [K11224]
* STAT6 (129511622): signal transducer and activator of transcription 6 [K11225]
* TGFB1 (129500810): transforming growth factor beta-1 proprotein isoform X1 [K13375]
* NFATC2 (129496345): nuclear factor of activated T-cells, cytoplasmic 2 isoform X1 [K17332]
* NFATC3 (129497947): nuclear factor of activated T-cells, cytoplasmic 3 isoform X1 [K17333]
* GATA3 (129513629): GATA-binding protein 3 [K17895]
* PRKCQ (129513717): protein kinase C theta type [K18052; EC 2.7.11.13]
* IL27RA (129522005): interleukin-27 receptor subunit alpha [K19598]
* IL27 (129520221): interleukin 27 subunit alpha [K22629]
* SMAD3 (129506293): mothers against decapentaplegic homolog 3 isoform X1 [K23605]
* EBI3 (129522255): interleukin 27 subunit beta [K24476]

This pathway is Th17 cell differentiation - Nyctereutes procyonoides (raccoon dog).
KEGG pathway npo04659
Class: Organismal Systems > Immune system

Interleukin (IL)-17-producing helper T (Th17) cells serve as a subset of CD4+ T cells involved in epithelial cell- and neutrophil mediated immune responses against extracellular microbes and in the pathogenesis of autoimmune diseases. In vivo, Th17 differentiation requires antigen presentation and co-stimulation, and activation of antigen presenting-cells (APCs) to produce TGF-beta, IL-6, IL-1, IL-23 and IL-21. This initial activation results in the activation and up-regulation of STAT3, ROR(gamma)t and other transcriptional factors in CD4+ T cells, which bind to the promoter regions of the IL-17, IL-21 and IL-22 genes and induce IL-17, IL-21 and IL-22. In contrast, the differentiation of Th17 cells and their IL-17 expression are negatively regulated by IL-2, Th2 cytokine IL-4, IL-27 and Th1 cytokine IFN-gamma through STAT5, STAT6 and STAT1 activation, respectively. Retinoid acid and the combination of IL-2 and TGF-beta upregulate Foxp3, which also downregulates cytokines like IL-17 and IL-21. The inhibition of Th17 differentiation may serve as a protective strategy to 'fine-tune' the expression IL-17 so it does not cause excessive inflammation. Thus, balanced differentiation of Th cells is crucial for immunity and host protection.
